A KEGG organism pathway
Organism: Cebus imitator (Panamanian white-faced capuchin) (Eukaryotes > Animals > Mammals > Primates)
Genes are placed on KEGG's reference pathway by orthology. The organism may not use every step.

Genes:
  MCM5 (108286317): DNA replication licensing factor MCM5 [K02209; EC 5.6.2.3]
  MCM7 (108308014): DNA replication licensing factor MCM7 isoform X1 [K02210; EC 5.6.2.3]
  MCM4 (108294518): DNA replication licensing factor MCM4 [K02212; EC 5.6.2.3]
  POLA2 (108310243): DNA polymerase alpha subunit B [K02321]
  POLE (108292638): DNA polymerase epsilon catalytic subunit A [K02324; EC 2.7.7.7]
  POLE2 (108287967): DNA polymerase epsilon subunit 2 isoform X1 [K02325; EC 2.7.7.7]
  POLE3 (108305602): DNA polymerase epsilon subunit 3 [K02326; EC 2.7.7.7]
  POLD1 (108291996): DNA polymerase delta catalytic subunit [K02327; EC 2.7.7.7]
  POLD2 (108293786): DNA polymerase delta subunit 2 [K02328]
  MCM2 (108288534): DNA replication licensing factor MCM2 [K02540; EC 5.6.2.3]
  MCM3 (108314119): DNA replication licensing factor MCM3 isoform X1 [K02541; EC 5.6.2.3]
  MCM6 (108293364): DNA replication licensing factor MCM6 [K02542; EC 5.6.2.3]
  PRIM1 (108309658): DNA primase small subunit [K02684; EC 2.7.7.102]
  SSBP1 (108283428): single-stranded DNA-binding protein, mitochondrial isoform X1 [K03111]
  108285595: single-stranded DNA-binding protein, mitochondrial-like [K03111]
  108288211: LOW QUALITY PROTEIN: single-stranded DNA-binding protein, mitochondrial-like [K03111]
  RNASEH1 (108313552): ribonuclease H1 isoform X1 [K03469; EC 3.1.26.4]
  POLD3 (108307577): DNA polymerase delta subunit 3 isoform X1 [K03504]
  POLD4 (108310364): DNA polymerase delta subunit 4 [K03505]
  FEN1 (108286225): flap endonuclease 1 [K04799; EC 3.1.-.-]
  PCNA (108300993): proliferating cell nuclear antigen [K04802]
  RPA1 (108313317): replication protein A 70 kDa DNA-binding subunit isoform X3 [K07466]
  108317665: replication protein A 70 kDa DNA-binding subunit isoform X1 [K07466]
  108283761: LOW QUALITY PROTEIN: replication protein A 32 kDa subunit-like [K10739]
  RPA2 (108308613): replication protein A 32 kDa subunit [K10739]
  RPA3 (108301806): replication protein A 14 kDa subunit [K10740]
  119468224: replication protein A 14 kDa subunit-like [K10740]
  RPA4 (108317865): replication protein A 30 kDa subunit [K10741]
  DNA2 (108292677): DNA replication ATP-dependent helicase/nuclease DNA2 isoform X1 [K10742; EC 5.6.2.3, 3.1.-.-]
  RNASEH2A (108282035): ribonuclease H2 subunit A [K10743; EC 3.1.26.4]
  RNASEH2B (108309500): ribonuclease H2 subunit B [K10744]
  RNASEH2C (108310398): ribonuclease H2 subunit C [K10745]
  LIG1 (108283863): DNA ligase 1 isoform X1 [K10747; EC 6.5.1.1, 6.5.1.6, 6.5.1.7]
  RFC1 (108303443): replication factor C subunit 1 [K10754]
  RFC2 (108307887): replication factor C subunit 2 [K10755]
  RFC4 (108311120): replication factor C subunit 4 [K10755]
  RFC5 (108305046): replication factor C subunit 5 [K10756]
  RFC3 (108310785): replication factor C subunit 3 [K10756]

Name of this pathway: DNA replication - Cebus imitator (Panamanian white-faced capuchin)
KEGG pathway cimi03030
Class: Genetic Information Processing > Replication and repair
